Galactose metabolism - Flavobacterium ammoniigenes
KEGG pathway fan00052
Organism: Flavobacterium ammoniigenes (Prokaryotes > Bacteria > Bacteroidota > Flavobacterium)
Projected from a reference pathway through KEGG orthologs, so not all of it need apply to this organism.
Class: Metabolism > Carbohydrate metabolism

Galactose degradation, Leloir pathway, galactose => alpha-D-glucose-1P (module M00632, complete in this genome):
Step 1: D-Galactose <=> alpha-D-Galactose (R10619, EC 5.1.3.3). Catalysed by aldose 1-epimerase: GENT5_07050.
Step 2: alpha-D-Galactose => alpha-D-Galactose 1-phosphate. ATP + alpha-D-Galactose <=> ADP + alpha-D-Galactose 1-phosphate (R01092, EC 2.7.1.6). Catalysed by galactokinase: GENT5_07070.
Step 3: alpha-D-Galactose 1-phosphate + UDP-glucose <=> UDP-alpha-D-galactose + D-Glucose 1-phosphate. UDP-glucose + alpha-D-Galactose 1-phosphate <=> D-Glucose 1-phosphate + UDP-alpha-D-galactose (R00955, EC 2.7.7.12). Catalysed by UDPglucose--hexose-1-phosphate uridylyltransferase: galT (GENT5_07080).
Step 4: UDP-alpha-D-galactose <=> UDP-glucose. UDP-glucose <=> UDP-alpha-D-galactose (R00291, EC 5.1.3.2). Catalysed by UDP-glucose 4-epimerase: galE (GENT5_01900).

Further reactions:
  UDP-alpha-D-galactose <=> UDP-alpha-D-galactofuranose (R00505, EC 5.4.99.9). Catalysed by UDP-galactopyranose mutase: GENT5_12560.
  D-Tagatose 6-phosphate <=> D-Tagatose 1,6-bisphosphate. D-Tagatose 6-phosphate + ATP <=> D-Tagatose 1,6-bisphosphate + ADP (R03236, EC 2.7.1.11). Catalysed by 6-phosphofructokinase 1: pfkA (GENT5_16900).
  D-Tagatose 6-phosphate <=> D-Tagatose 1,6-bisphosphate. CTP + D-Tagatose 6-phosphate <=> CDP + D-Tagatose 1,6-bisphosphate (R03237, EC 2.7.1.11). Catalysed by 6-phosphofructokinase 1: pfkA.
  D-Tagatose 6-phosphate <=> D-Tagatose 1,6-bisphosphate. UTP + D-Tagatose 6-phosphate <=> UDP + D-Tagatose 1,6-bisphosphate (R03238, EC 2.7.1.11). Catalysed by 6-phosphofructokinase 1: pfkA.
  D-Tagatose 6-phosphate <=> D-Tagatose 1,6-bisphosphate. ITP + D-Tagatose 6-phosphate <=> IDP + D-Tagatose 1,6-bisphosphate (R03239, EC 2.7.1.11). Catalysed by 6-phosphofructokinase 1: pfkA.
  Sucrose => D-Glucose + D-Fructose. Sucrose + H2O <=> D-Fructose + D-Glucose (R00801, EC 3.2.1.10). Catalysed by oligo-1,6-glucosidase: malL (GENT5_02540).

Modules complete in this genome:
  Galactose degradation, Leloir pathway, galactose => alpha-D-glucose-1P (M00632)
  UDP-Gal biosynthesis, Gal => UDP-Gal (M00554)
  UDP-Galf biosynthesis, UDP-Glc => UDP-Galf (M01004)
